A KEGG organism pathway
Organism: Microbulbifer harenosus CGMCC 1.13584
Genes are placed on KEGG's reference pathway by orthology. The organism may not use every step.
Only part of this genome's gene assignments is listed here.

Reactions:
- N-Acetyl-alpha-D-glucosamine 1-phosphate => UDP-N-acetyl-alpha-D-glucosamine. UTP + N-Acetyl-alpha-D-glucosamine 1-phosphate <=> Diphosphate + UDP-N-acetyl-alpha-D-glucosamine (R00416, EC 2.7.7.23). Catalysed by bifunctional UDP-N-acetylglucosamine pyrophosphorylase / glucosamine-1-phosphate N-acetyltransferase: glmU (ACONUD_15595).

Name of this pathway: O-Antigen nucleotide sugar biosynthesis - Microbulbifer harenosus CGMCC 1.13584
KEGG pathway mhau00541
Class: Metabolism > Glycan biosynthesis and metabolism
